Pentose phosphate pathway in Wenzhouxiangella marina KCTC 42284
Subsystem of EMBL GEMs Wenzhouxiangella marina KCTC 42284, a genome-scale metabolic model of Wenzhouxiangella marina KCTC 42284. It holds 6 reactions and 4 genes.
The model file names no subsystems; reactions are grouped by the subsystem or pathway that their identifiers have in BiGG, VMH, KEGG or MetaCyc, so a group may be only a fragment of its pathway.

1. Glucose 6 phosphate isomerase, EC 5.3.1.9
   D-Glucose 6-phosphate <=> Beta D glucose 6 phosphate  (cytosol)
   Genes: WP_082169379.1

2. Ribose-5-phosphate isomerase, EC 5.3.1.6
   Alpha-D-Ribose 5-phosphate <=> D-Ribulose 5-phosphate  (cytosol)
   Genes: WP_049725063.1

3. Ribulose 5-phosphate 3-epimerase, EC 5.1.3.1
   D-Ribulose 5-phosphate <=> D-Xylulose 5-phosphate  (cytosol)
   Genes: WP_049724699.1

4. Transketolase, EC 2.2.1.1
   Alpha-D-Ribose 5-phosphate + D-Xylulose 5-phosphate <=> Glyceraldehyde 3-phosphate + Sedoheptulose 7-phosphate  (cytosol)
   Genes: WP_049726572.1

5. Transaldolase, EC 2.2.1.2
   Glyceraldehyde 3-phosphate + Sedoheptulose 7-phosphate <=> D-Erythrose 4-phosphate + D-Fructose 6-phosphate  (cytosol)

6. Transketolase, EC 2.2.1.1
   D-Erythrose 4-phosphate + D-Xylulose 5-phosphate <=> D-Fructose 6-phosphate + Glyceraldehyde 3-phosphate  (cytosol)
   Genes: WP_049726572.1

Genes: WP_082169379.1, WP_049724699.1, WP_049725063.1, WP_049726572.1